Threonine biosynthesis in Oleispira antarctica RB-8

Genome GCA_000967895.1 (Gammaproteobacteria); 2 of 3 orthologous groups present.

- SrkA, Homoserine kinase (COG2334; EC 2.7.1.39): OLEAN_C00360 (CCK74212.1, 340 aa), OLEAN_C00990 (CCK74275.1, 341 aa), OLEAN_C03850 (CCK74561.1, 341 aa)
  L-homoserine + ATP = O-phospho-L-homoserine + ADP + H(+)
- ThrC, Threonine synthase (COG0498; EC 4.2.3.1): OLEAN_C25670 (CCK76743.1, 467 aa)
  O-phospho-L-homoserine + H2O = L-threonine + phosphate
Not found in this genome: ThrB (COG0083)
